EMBL GEMs Yersinia ruckeri Big Creek 74, a genome-scale metabolic model of Yersinia ruckeri Big Creek 74: subsystems with one or two reactions
The model file names no subsystems; reactions are grouped by the subsystem or pathway that their identifiers have in BiGG, VMH, KEGG or MetaCyc, so a group may be only a fragment of its pathway.

Carbohydrate Metabolism
- (S)-2-Acetolactate + H+ => CO2 + R Acetoin in the cytosol. Acetolactate decarboxylase (EC 4.1.1.5), encoded by WP_038242499.1.

Fatty Acid Degradation
- Crotonoyl-CoA + H+ + NADH => Butanoyl-CoA + NAD+ in the cytosol. Acyl-CoA dehydrogenase (butanoyl-CoA) (EC 1.3.99.2), encoded by YR821_RS09460 [WP_004721325_1].
- H+ + Trans-Hex-2-enoyl-CoA + NADH => Hexanoyl-CoA (n-C6:0CoA) + NAD+ in the cytosol. Acyl-CoA dehydrogenase (hexanoyl-CoA) (EC 1.3.1.44), encoded by YR821_RS09460 [WP_004721325_1] or WP_045844482.1.

Vitamins and Cofactor Biosynthesis
- CoA + H2O => 2 H+ + Pantetheine 4'-phosphate + Adenosine 3',5'-bisphosphate in the cytosol. Acyl Carrier Protein Synthase (EC 3.6.1.-), encoded by YR821_RS09405 [WP_038243335_1].
- D-4'-Phosphopantothenate + CTP + L-Cysteine => N-((R)-4-Phosphopantothenoyl)-L-cysteine + CDP + H+ + Phosphate in the cytosol. Phosphopantothenate-cysteine ligase (EC 6.3.2.5), encoded by YR821_RS09445 [WP_004721320_1].

Thiamine metabolism
- 5-amino-1-(5-phospho-D-ribosyl)imidazole + 2 H+ => 4-Amino-5-hydroxymethyl-2-methylpyrimidine + Glycolaldehyde + Phosphate in the cytosol. 4 amino 5 hydroxymethyl 2 methylpyrimidine synthetase, no gene assigned.

Glycerolipid metabolism
- D-Glyceraldehyde + H+ + NADPH => Glycerol + NADP+ in the cytosol. Alcohol dehydrogenase  glycerol  NADP (EC 1.1.1.72), encoded by YR821_RS13385 [WP_038241085_1] or WP_038242657.1.
- D-Glyceraldehyde + H2O + NAD+ => (R)-Glycerate + 2 H+ + NADH in the cytosol. D-Glyceraldehyde dehydrogenase (EC 1.2.1.3), encoded by WP_045844590.1.

ATP-driven transport
- ATP [cytosol] + H2O [cytosol] + L-Arginine [extracellular space] => ADP [cytosol] + L-Arginine [cytosol] + H+ [cytosol] + Phosphate [cytosol]. L-arginine transport via ABC system (EC 3.6.3.21), encoded by artJ [WP_004717292_1] and artQ [WP_004717297_1] and artM [WP_038241501_1] and artP [WP_038241502_1].

Other Amino Acid Metabolism
- Choline + NAD+ => Betaine aldehyde + H+ + NADH in the cytosol. Choline dehydrogenase (EC 1.1.1.1), encoded by adhE [WP_004719914_1] or WP_004721328.1.

Alternate Carbon and Nitrogen source, Amines and Polyamines Metabolism
- H2O + Choline sulfate => Choline + H+ + Sulfate in the cytosol. CHOLINE-SULFATASE-RXN (EC 3.1.6.6), encoded by YR821_RS02260 [WP_038245325_1].

Nucleotides
- CMP + CTP <=> 2 CDP in the cytosol. Adenylate kinase, encoded by adk [WP_004718777_1].
- CTP + DCMP <=> CDP + DCDP in the cytosol. Adenylate kinase, encoded by adk [WP_004718777_1].

Fatty acid activation
- ATP + CoA + Hexadecanoate (n-C16:0) => AMP + Palmitoyl-CoA (n-C16:0CoA) + Diphosphate in the cytosol. Fatty acid  CoA ligase  hexadecanoate (EC 6.2.1.3), encoded by YR821_RS02820 [WP_004721611_1].

Wood Ljungadhl Pathway
- CO2 + H+ + Ferredoxin (reduced form 4:2) => Formate + Ferredoxin (oxidized form 4:2) in the cytosol. Formate Dehydrogenase(Ferredoxin dependent), encoded by fdhF [WP_038242319_1].

Energy Metabolism
- 2 Fe3+ [extracellular space] + Ubiquinol [cytosol] => 2 Fe2+ [extracellular space] + 2 H+ [extracellular space] + Ubiquinone [cytosol]. Quinon:iron(III) oxidoreductase, no gene assigned.

Glyoxylate and dicarboxylate metabolism
- Glycolate + O2 => Glyoxylate + Hydrogen peroxide in the cytosol. Glycolate oxidase (EC 1.1.3.15), encoded by WP_045844103.1.
- Glyoxylate + H2O + NAD+ => 2 H+ + NADH + Oxalate in the cytosol. Glyoxylate oxidase, encoded by WP_045844590.1.

Glyoxylate Metabolism
- Glyoxylate + H+ + NADH => Glycolate + NAD+ in the cytosol. Glycolate dehydrogenase (NAD) (EC 1.1.1.79), encoded by WP_045844058.1.
- Glyoxylate + H+ + NADPH => Glycolate + NADP+ in the cytosol. Glycolate dehydrogenase (NADP) (EC 1.1.1.79), encoded by WP_045844058.1.

Calvin cycle/Pentose phosphate pathway
- (R)-S-Lactoylglutathione <=> Reduced glutathione + Methylglyoxal in the cytosol. Glyoxalase I; Ni-dependent (EC 4.4.1.5), encoded by gloA [WP_038242659_1].

Butanoate metabolism
- CO2 + H2O <=> H+ + Bicarbonate in the cytosol. HCO3 equilibration reaction (EC 4.2.1.1), encoded by can [WP_004719105_1] or YR821_RS15045 [WP_004719383_1] or WP_045844032.1 (can also be spontaneous).

Tyrosine metabolism
- 2-Hydroxyhepta-2-4-dienedioate <=> 2-Oxohept-3-ene-1,7-dioate in the cytosol. 2-hydroxyhepta-2,4-diene-1,7-dioate isomerase, encoded by YR821_RS07640 [WP_004719826_1].

Central Metabolism
- Myo-Inositol + NAD+ => H+ + NADH + 2-Inosose in the cytosol. Inositol 2-dehydrogenase (EC 1.1.1.18), encoded by WP_038242383.1.

Carbohydrates and related molecules
- ATP + 2-Inosose => ADP + Dihydroxyacetone phosphate + 2 H+ + Malonate semialdehyde in the cytosol. Inositol catabolic reactions  lumped, no gene assigned.
- 2-Methylcitrate <=> Methylisocitrate in the cytosol. Methyl cis aconitase, no gene assigned.

Pyrimidine metabolism
- Cytidine + ITP => CMP + H+ + IDP in the cytosol. ITP:cytidine 5'-phosphotransferase (EC 2.7.1.48), encoded by YR821_RS01010 [WP_004718534_1].
- ITP + Uridine => H+ + IDP + UMP in the cytosol. Uridine kinase (ITP:Uridine) (EC 2.7.1.48), encoded by YR821_RS01010 [WP_004718534_1].

Fructose and mannose metabolism
- GTP + H+ + D-Mannose 1-phosphate => GDP-D-mannose + Diphosphate in the cytosol. Mannose 1 phosphate guanylyltransferase (EC 2.7.7.13), encoded by WP_045844507.1.

Nucleotide Metabolism
- H+ + H2O + 5-Methylcytosine <=> Ammonium + Thymine in the cytosol. 5-Methylcytosine aminohydrolase (EC 3.5.4.1), encoded by WP_004718076.1.

Polyprenyl Metabolism
- 2-C-methyl-D-erythritol 2,4-cyclodiphosphate + H+ => 1-hydroxy-2-methyl-2-(E)-butenyl 4-diphosphate + H2O in the cytosol. 2C-methyl-D-erythritol 2,4 cyclodiphosphate dehydratase, encoded by ispG [WP_038241368_1].

1 2 Propanediol Catabolism
- CoA + NAD+ + Propanal <=> H+ + NADH + Propanoyl-CoA in the cytosol. Methylmalonate-semialdehyde dehydrogenase (propanol) (EC 1.2.1.87), no gene assigned.

Other
- H+ + Ammonia <=> Ammonium in the cytosol. Ammomnium proton dissociation, spontaneous (no gene).

Biomass and maintenance functions
- ATP + H2O => ADP + H+ + Phosphate in the cytosol. Nucleoside-triphosphatase (ATP) (EC 3.6.4.9), encoded by dnaK [WP_004721112_1] or WP_038241797.1 or WP_038275131.1.
- ATP + H2O => ADP + H+ + Phosphate in the cytosol. ATP maintenance requirement (EC 3.6.1.15, 3.6.1.3, 3.6.1.5), spontaneous (no gene).

Nitrite metabolism
- Nitrate + Reduced thioredoxin => H2O + Nitrite + Oxidized thioredoxin in the cytosol. NTRARz, encoded by YR821_RS04130 [WP_004720333_1].

Gluconeogenesis
- H+ + Pyruvate + Lipoamide => CO2 + S-Acetyldihydrolipoamide in the cytosol. Pyruvate dehydrogenase (lipoamide) (EC 1.2.4.1), no gene assigned.
- CoA + S-Acetyldihydrolipoamide <=> Acetyl-CoA + Dihydrolipoamide in the cytosol. Pyruvate dehydrogenase (dihydrolipoamide) reversible (EC 2.3.1.12), no gene assigned.

TCA cycle
- NAD+ + Dihydrolipoamide => H+ + NADH + Lipoamide in the cytosol. Pyruvate dehydrogenase (dihydrolipoamide dehydrogenase) reversible (EC 1.8.1.4), encoded by WP_038244662.1.

Fatty Acid Metabolism
- H2O + Phosphatidyl 1D myo inositol => 1,2-Diacyl-sn-glycerol (dihexadecanoyl, n-C16:0) + H+ + 1D-myo-Inositol 1-phosphate in the cytosol. PLCD, no gene assigned.

Respiration
- ATP + Diphosphate => ADP + Inorganic triphosphate in the cytosol. Polyphosphate kinase, encoded by ppk1 [WP_004717941_1].
- ATP + Phosphate => ADP + Diphosphate in the cytosol. Polyphosphate kinase, encoded by ppk1 [WP_004717941_1].

CoA Biosynthesis
- D-4'-Phosphopantothenate + ATP + L-Cysteine => N-((R)-4-Phosphopantothenoyl)-L-cysteine + AMP + H+ + Diphosphate in the cytosol. 4'-Phosphopantothenate:L-cysteine ligase (EC 6.3.2.5), encoded by YR821_RS09445 [WP_004721320_1].

Vitamin B6 metabolism
- O2 + Pyridoxine => Hydrogen peroxide + Pyridoxal in the cytosol. Pyridoxine oxidase (EC 1.4.3.5), encoded by nnr [WP_038251195_1].

Alternate Carbon source
- H2O + Raffinose => D-Fructose + Melibiose in the periplasm. Raffinose hydrolase (EC 3.2.1.26), no gene assigned.

Pentose and glucuronate interconversions
- ATP + D-Ribulose => ADP + H+ + D-Ribulose 5-phosphate in the cytosol. RBK Dr (EC 2.7.1.16, 2.7.1.47), encoded by YR821_RS12830 [WP_004721471_1].

PEP-dependent transporter
- Phosphoenolpyruvate [cytosol] + D-Sorbitol [extracellular space] => Pyruvate [cytosol] + D-Sorbitol 6-phosphate [cytosol]. D-sorbitol transport via PEP:Pyr PTS, encoded by ptsH [WP_004722779_1] and WP_038276222.1 and WP_038276224.1 and WP_038276226.1 and WP_045844217.1.

Alanine, aspartate and glutamate metabolism
- Pyruvate + L-Serine <=> L-Alanine + Hydroxypyruvate in the cytosol. Serine-pyruvate aminotransferase (EC 2.6.1.51), no gene assigned.

Oxidoreduction of electron transfer metabolites
- H+ + NADPH + Succinyl-CoA <=> CoA + NADP+ + Succinic semialdehyde in the cytosol. Succinyl-coA reductase (NADPH) (EC 1.2.1.76), encoded by YR821_RS14910 [WP_004719335_1].

Amino Acid Metabolism
- L-Homoserine + O-Phospho-L-serine => O-Phospho-L-homoserine + L-Serine in the cytosol. Phosphoserine:homoserine phosphotransferase, encoded by yrfG [WP_038242850_1].

Aromatic Compound degradation
- 4 H+ + Succinyl-CoA + Benzoate <=> Succinate + Benzoyl-CoA in the cytosol. Succinyl:benzoate CoA transferase, encoded by YR821_RS12990 [WP_004721543_1].
- 4-Hydroxybenzoate + Succinyl-CoA <=> Succinate + 4 hydroxybenoyl CoA in the cytosol. Succinyl:4-hydroxybenzoate CoA transferase, encoded by YR821_RS12990 [WP_004721543_1].

FUM transport
- Succinate [cytosol] + Fumarate [extracellular space] <=> Fumarate [cytosol] + Succinate [extracellular space]. Succinate:fumarate antiporter, encoded by YR821_RS03795 [WP_004723093_1] or WP_045844528.1.

Phosphate and sulfur
- 4 H+ + 3 NADPH + Sulfite => 3 H2O + Hydrogen sulfide + 3 NADP+ in the cytosol. Sulfite reductase  NADPH2 (EC 1.8.1.2), encoded by mioC [WP_038242219_1].

Cofactor and Prosthetic Group Metabolism
- Hydrogen peroxide + Reduced thioredoxin => 2 H2O + Oxidized thioredoxin in the cytosol. Hydrogen peroxide reductase (thioredoxin) (EC 1.11.1.16), encoded by (trxA [WP_004721646_1] and bcp [WP_004722323_1]) or (bcp [WP_004722323_1] and YR821_RS11625 [WP_038244271_1]) or (bcp [WP_004722323_1] and trxC [WP_039957666_1]).

Tryptophan metabolism
- 2-Oxoglutarate + L-Tryptophan <=> L-Glutamate + Indolepyruvate in the cytosol. Tryptophan transaminase (EC 2.6.1.27), encoded by pdxR [WP_004717890_1] or YR821_RS15095 [WP_004719402_1] or WP_038242295.1.

Aminosugar metabolism
- H2O + UDP-N-acetyl-D-glucosamine => N-Acetyl-D-mannosamine + H+ + UDP in the cytosol. UDP-N-acetyl-D-glucosamine 2-epimerase (Hydrolysis) (EC 5.1.3.7), encoded by WP_042527819.1.